Organism: Paraglaciecola polaris LMG 21857. Proteins placed by automatic annotation (unreviewed entries).

Sub-pathway: 2-hydroxy-3-oxobutyl phosphate from D-ribulose 5-phosphate
Step 1 of 1: 3,4-dihydroxy-2-butanone-4-phosphate synthase (EC 4.1.99.12). Genes: ribB (GPLA_4608, K6ZZ59)
  D-ribulose 5-phosphate = (2S)-2-hydroxy-3-oxobutyl phosphate + formate + H(+) [RHEA:18457]

Sub-pathway: 5-amino-6-(D-ribitylamino)uracil from GTP
Step 1 of 4: GTP cyclohydrolase II (EC 3.5.4.25). Genes: ribA (GPLA_1493, K6ZQ55)
  GTP + 4 H2O = 2,5-diamino-6-hydroxy-4-(5-phosphoribosylamino)-pyrimidine + formate + 2 phosphate + 3 H(+) [RHEA:23704]
Step 2 of 4: diaminohydroxyphosphoribosylaminopyrimidine deaminase (EC 3.5.4.26); 5-amino-6-(5-phosphoribosylamino)uracil reductase (EC 1.1.1.193). Genes: ribD (GPLA_4610, K6YRY6)
  2,5-diamino-6-hydroxy-4-(5-phosphoribosylamino)-pyrimidine + H2O + H(+) = 5-amino-6-(5-phospho-D-ribosylamino)uracil + NH4(+) [RHEA:21868]
  5-amino-6-(5-phospho-D-ribitylamino)uracil + NADP(+) = 5-amino-6-(5-phospho-D-ribosylamino)uracil + NADPH + H(+) [RHEA:17845]

Sub-pathway: riboflavin from 2-hydroxy-3-oxobutyl phosphate and 5-amino-6-(D-ribitylamino)uracil
Step 1 of 2: 6,7-dimethyl-8-ribityllumazine synthase (EC 2.5.1.78). Genes: ribH (GPLA_4607, K6ZHI4)
  (2S)-2-hydroxy-3-oxobutyl phosphate + 5-amino-6-(D-ribitylamino)uracil = 6,7-dimethyl-8-(1-D-ribityl)lumazine + phosphate + 2 H2O + H(+) [RHEA:26152]

Pathway: riboflavin biosynthesis (cofactor biosynthesis) in Paraglaciecola polaris LMG 21857.
